Monobactam biosynthesis - Thermothielavioides terrestris
KEGG pathway ttt00261
Organism: Thermothielavioides terrestris (Eukaryotes > Fungi > Ascomycetes > Sordariomycetes)
Genes are placed on KEGG's reference pathway by orthology. The organism may not use every step.
Class: Metabolism > Biosynthesis of other secondary metabolites

Monobactams are beta-lactam antibiotics containing a monocyclic beta-lactam nucleus, which is structurally different from penicillin and cephalosporin core structures with another fused ring. This diagram shows biosynthesis of nocardicin A, a naturally occurring monobactam, via the pentapeptide formed by condensation of L-4-hydroxyphenylglycine (L-pHPG), L-arginine and L-serine. Other naturally occurring monobactams are also shown but the biosynthetic pathway is not yet fully characterized. Sulfazecin and other 3-aminomonobactamic acid derivatives are derived from serine or threonine, and tabtoxinine-beta-lactam is a phytotoxin. Aztreonam, a synthetic monobactam originally isolated as SQ 26,180 from Chromobacterium violaceum, is the first clinically used monobactam.

## Reactions
  L-Aspartate => 4-Phospho-L-aspartate. ATP + L-Aspartate <=> ADP + 4-Phospho-L-aspartate (R00480, EC 2.7.2.4). Catalysed by aspartate kinase: THITE_2108279.
  Sulfate => Adenylyl sulfate. ATP + Sulfate <=> Diphosphate + Adenylyl sulfate (R00529, EC 2.7.7.4). Catalysed by sulfate adenylyltransferase: THITE_2111564.

## Other genes on the map
  THITE_2112880: hypothetical protein [K00133; EC 1.2.1.11]
